A KEGG organism pathway
Organism: Nocardioides jishulii (Prokaryotes > Bacteria > Actinomycetota > Nocardioides)
Genes are placed on KEGG's reference pathway by orthology. The organism may not use every step.
Only part of this genome's gene assignments is listed here.

## Reaction sequence 1 (genes listed for only part of it)
Step 1: Decaprenol phosphate + UDP-N-acetyl-D-glucosamine => GlcNAc-pyrophosphoryldecaprenol. UDP-N-acetyl-D-glucosamine + Decaprenol phosphate <=> UMP + GlcNAc-pyrophosphoryldecaprenol (R12075, EC 2.7.8.35). Catalysed by UDP-GlcNAc:undecaprenyl-phosphate/decaprenyl-phosphate GlcNAc-1-phosphate transferase: FCL41_11375.
Step 2: GlcNAc-pyrophosphoryldecaprenol + dTDP-L-rhamnose => Rhamnosyl-N-acetyl-glucosaminyl-decaprenyl diphosphate. Reaction R12077.
Step 3: Rhamnosyl-N-acetyl-glucosaminyl-decaprenyl diphosphate + UDP-alpha-D-galactofuranose => Glycolipid 3. UDP-alpha-D-galactofuranose + Rhamnosyl-N-acetyl-glucosaminyl-decaprenyl diphosphate <=> UDP + Glycolipid 3 (R12078, EC 2.4.1.287). Catalysed by rhamnopyranosyl-N-acetylglucosaminyl-diphospho-decaprenol beta-1,3/1,4-galactofuranosyltransferase: FCL41_12350, FCL41_12355.
Step 4: Glycolipid 3 => Glycolipid 4. UDP-alpha-D-galactofuranose + Glycolipid 3 <=> UDP + Glycolipid 4 (R12079, EC 2.4.1.287). Catalysed by rhamnopyranosyl-N-acetylglucosaminyl-diphospho-decaprenol beta-1,3/1,4-galactofuranosyltransferase: FCL41_12350, FCL41_12355.
Step 5: Glycolipid 4 => Glycolipid 5. UDP-alpha-D-galactofuranose + Glycolipid 4 <=> UDP + Glycolipid 5 (R12080, EC 2.4.1.288). Catalysed by galactofuranosylgalactofuranosylrhamnosyl-N-acetylglucosaminyl-diphospho-decaprenol beta-1,5/1,6-galactofuranosyltransferase: FCL41_12340.

Name of this pathway: Arabinogalactan biosynthesis - Mycobacterium - Nocardioides jishulii
KEGG pathway noi00572
Class: Metabolism > Glycan biosynthesis and metabolism

Just like lipoarabinomannan (map00571), arabinogalactan (AG) is a major heteropolysaccharide found on the mycobacterium cell wall. AG consists of a linear galactan chain of galactofuranosyl (Galf) residues covalently connected to peptidoglycan (PG), with branches of three similar arabinan chains comprising arabinofuranosyl (Araf) residues. The non-reducing ends of arabinans are often covalently attached to the long fatty acids of mycolic acids. Thus, the covalently linked network of PG and mycolylated AG, termed the mycolyl-arabinogalactan-peptidoglycan (mAGP) complex, forms an exceptionally robust cell wall and provides a permeability barrier to antibiotics.
